Organism: Paenibacillus agilis. Proteins placed by automatic annotation (unreviewed entries).

Member: molybdopterin molybdotransferase (EC 2.10.1.1). Genes: FPZ44_05365 (A0A559IY33)
  adenylyl-molybdopterin + molybdate = Mo-molybdopterin + AMP + H(+) [RHEA:35047]
Member: GTP 3',8-cyclase (EC 4.1.99.22). Genes: moaA (FPZ44_05360, A0A559J3X3)
  GTP + AH2 + S-adenosyl-L-methionine = (8S)-3',8-cyclo-7,8-dihydroguanosine 5'-triphosphate + 5'-deoxyadenosine + L-methionine + A + H(+) [RHEA:49576]
Member: cyclic pyranopterin monophosphate synthase (EC 4.6.1.17). Genes: moaC (FPZ44_01360, A0A559IW36)
  (8S)-3',8-cyclo-7,8-dihydroguanosine 5'-triphosphate = cyclic pyranopterin phosphate + diphosphate [RHEA:49580]
Other members. Genes: FPZ44_01365 (A0A559IW27)

Pathway: molybdopterin biosynthesis (cofactor biosynthesis) in Paenibacillus agilis.
